Glycerophospholipid metabolism - Blattabacterium Cpu (Cryptocercus punctulatus)
KEGG pathway bcp00564
Organism: Blattabacterium Cpu (Cryptocercus punctulatus) (Prokaryotes > Bacteria > Bacteroidota > Blattabacterium)
Genes are placed on KEGG's reference pathway by orthology. The organism may not use every step.
Class: Metabolism > Lipid metabolism

Phosphatidylethanolamine (PE) biosynthesis, PA => PS => PE (module M00093, complete in this genome)
(1) Phosphatidate => CDP-diacylglycerol. CTP + Phosphatidate <=> Diphosphate + CDP-diacylglycerol (R01799, EC 2.7.7.41). Catalysed by phosphatidate cytidylyltransferase: cdsA (BLBCPU_215).
(2) CDP-diacylglycerol => Phosphatidylserine. CDP-diacylglycerol + L-Serine <=> CMP + Phosphatidylserine (R01800, EC 2.7.8.8). Catalysed by CDP-diacylglycerol---serine O-phosphatidyltransferase: pssA (BLBCPU_500).
(3) Phosphatidylserine => Phosphatidylethanolamine. Phosphatidylserine <=> Phosphatidylethanolamine + CO2 (R02055, EC 4.1.1.65). Catalysed by phosphatidylserine decarboxylase: psd (BLBCPU_216).

Further reactions
* 1-Acyl-sn-glycerol 3-phosphate => Phosphatidate. Phosphatidate + CoA <=> 1-Acyl-sn-glycerol 3-phosphate + Acyl-CoA (R02241, EC 2.3.1.51). Catalysed by 1-acyl-sn-glycerol-3-phosphate acyltransferase: plsC (BLBCPU_476).
* sn-Glycerol 3-phosphate <=> Glycerone phosphate. sn-Glycerol 3-phosphate + FAD <=> Glycerone phosphate + FADH2 (R00848, EC 1.1.5.3). Catalysed by glycerol-3-phosphate dehydrogenase: glpD (BLBCPU_426).

Modules complete in this genome
* Phosphatidylethanolamine (PE) biosynthesis, PA => PS => PE (M00093)
